Fatty acid biosynthesis in Enterococcus faecium DO

Class: Lipid metabolism. Proteins placed by automatic annotation (unreviewed entries).

Member: beta-ketoacyl-[acyl-carrier-protein] synthase III (EC 2.3.1.180). Genes: fabH (HMPREF0351_10969, Q3Y0S7)
  malonyl-[ACP] + acetyl-CoA + H(+) = 3-oxobutanoyl-[ACP] + CO2 + CoA [RHEA:12080]
Member: 3-oxoacyl-[acyl-carrier-protein] reductase (EC 1.1.1.100). Genes: fabG (HMPREF0351_10972, Q3Y0S4)
  a (3R)-hydroxyacyl-[ACP] + NADP(+) = a 3-oxoacyl-[ACP] + NADPH + H(+) [RHEA:17397]
Member: beta-ketoacyl-[acyl-carrier-protein] synthase I (EC 2.3.1.41); beta-ketoacyl-[acyl-carrier-protein] synthase II (EC 2.3.1.179). Genes: fabF (HMPREF0351_10973, Q3Y0S3)
  a fatty acyl-[ACP] + malonyl-[ACP] + H(+) = a 3-oxoacyl-[ACP] + holo-[ACP] + CO2 [RHEA:22836]
  (9Z)-hexadecenoyl-[ACP] + malonyl-[ACP] + H(+) = 3-oxo-(11Z)-octadecenoyl-[ACP] + holo-[ACP] + CO2 [RHEA:55040]
Other members. Genes: acpP (HMPREF0351_10095, I3TY81), accB (HMPREF0351_10974, I3U0R0), acpP2 (HMPREF0351_10970, Q3Y0S6)
